# Aminobenzoate degradation - Gordonia mangrovi
KEGG pathway gmg00627
Organism: Gordonia mangrovi (Prokaryotes > Bacteria > Actinomycetota > Gordonia)
Projected from a reference pathway through KEGG orthologs, so not all of it need apply to this organism.
Class: Metabolism > Xenobiotics biodegradation and metabolism

## Reactions
- Benzoyl phosphate => Benzoate. Benzoyl phosphate + H2O <=> Benzoate + Orthophosphate (R01421, EC 3.6.1.7). Catalysed by acylphosphatase: NWF22_20460.
- 4-Hydroxy-3-methoxy-benzaldehyde => Vanillate. 4-Hydroxy-3-methoxy-benzaldehyde + NAD+ + H2O <=> Vanillate + NADH + H+ (R05699, EC 1.2.1.67). Catalysed by vanillin dehydrogenase: NWF22_15200.
- 4-Hydroxybenzaldehyde => 4-Hydroxybenzoate. 4-Hydroxybenzaldehyde + NAD+ + H2O <=> 4-Hydroxybenzoate + NADH + H+ (R01293, EC 1.2.1.28). Catalysed by benzaldehyde dehydrogenase (NAD): NWF22_15015.
- 4-Hydroxyphenylglyoxylate => 4-Hydroxybenzaldehyde. 4-Hydroxyphenylglyoxylate <=> 4-Hydroxybenzaldehyde + CO2 (R02672, EC 4.1.1.7). Catalysed by benzoylformate decarboxylase: mdlC (NWF22_19765).
- alpha-Oxo-benzeneacetic acid => Benzaldehyde. alpha-Oxo-benzeneacetic acid <=> Benzaldehyde + CO2 (R01764, EC 4.1.1.7). Catalysed by benzoylformate decarboxylase: mdlC.
- Benzaldehyde => Benzoate. Benzaldehyde + NAD+ + H2O <=> Benzoate + NADH + H+ (R01419, EC 1.2.1.28). Catalysed by benzaldehyde dehydrogenase (NAD): NWF22_15015.
- Crotonoyl-CoA => (S)-3-Hydroxybutanoyl-CoA. (S)-3-Hydroxybutanoyl-CoA <=> Crotonoyl-CoA + H2O (R03026, EC 4.2.1.17). Catalysed by enoyl-CoA hydratase: NWF22_01360, NWF22_15270.
- Thiobenzamide => Thiobenzamide S-oxide. Thiobenzamide + Oxygen + NADPH + H+ <=> Thiobenzamide S-oxide + NADP+ + H2O (R07836, EC 1.14.13.-). Catalysed by monooxygenase: NWF22_12230.
- Thiobenzamide S-oxide => Thiobenzamide S,S-dioxide. Thiobenzamide S-oxide + NADPH + H+ + Oxygen <=> Thiobenzamide S,S-dioxide + NADP+ + H2O (R07837, EC 1.14.13.-). Catalysed by monooxygenase: NWF22_12230.
- Benzamide => Benzoate. Benzamide + H2O <=> Benzoate + Ammonia (R05590, EC 3.5.1.4). Catalysed by amidase: NWF22_12360, NWF22_13735.
- o-Methoxyphenol => Catechol. o-Methoxyphenol + [Reduced NADPH---hemoprotein reductase] + Oxygen <=> Catechol + [Oxidized NADPH---hemoprotein reductase] + Formaldehyde + H2O (R12301, EC 1.14.14.-). Catalysed by aromatic O-demethylase, cytochrome P450 subunit: NWF22_08315; aromatic O-demethylase, reductase subunit: NWF22_08320.
